Organism: Echinococcus multilocularis. Proteins placed by automatic annotation (unreviewed entries).

Other members. Genes: EmuJ_000697600 (A0A068Y4P4)

Pathway: polypeptide chain elongation (protein biosynthesis) in Echinococcus multilocularis.
